Pyridoxal 5'-phosphate biosynthesis in Demequina mangrovi

Class: Cofactor biosynthesis. Proteins placed by automatic annotation (unreviewed entries).

Member: pyridoxal 5'-phosphate synthase (glutamine hydrolyzing) (EC 4.3.3.6). Genes: pdxS (SAMN05421637_0263, A0A1H6U4V7)
  aldehydo-D-ribose 5-phosphate + D-glyceraldehyde 3-phosphate + L-glutamine = pyridoxal 5'-phosphate + L-glutamate + phosphate + 3 H2O + H(+) [RHEA:31507]
Member: pyridoxal 5'-phosphate synthase (glutamine hydrolyzing) (EC 4.3.3.6); glutaminase (EC 3.5.1.2). Genes: pdxT (SAMN05421637_0261, A0A1H6U4R9)
  aldehydo-D-ribose 5-phosphate + D-glyceraldehyde 3-phosphate + L-glutamine = pyridoxal 5'-phosphate + L-glutamate + phosphate + 3 H2O + H(+) [RHEA:31507]
  L-glutamine + H2O = L-glutamate + NH4(+) [RHEA:15889]
